Organism: Solanum tuberosum
Source: MapMan bin assignment (Mercator4 v7, UniTato)

Genes assigned to this bin (5):
Soltu.DM.01G033900, Soltu.DM.02G009090, Soltu.DM.02G030550, Soltu.DM.05G001080, Soltu.DM.08G028050

MapMan bin: Protein homeostasis > ubiquitin-proteasome system > ubiquitin-fold protein conjugation > RING E3 ubiquitin ligase activities > RING-H2-class > E3 ubiquitin ligase *(AIRP1)
Identifier: 19.2.2.8.1.10
Parent bin: Protein homeostasis > ubiquitin-proteasome system > ubiquitin-fold protein conjugation > RING E3 ubiquitin ligase activities > RING-H2-class
